Molybdopterin biosynthesis in Clostridium pasteurianum BC1

Class: Cofactor biosynthesis. Proteins placed by automatic annotation (unreviewed entries).

Member: molybdopterin molybdotransferase (EC 2.10.1.1). Genes: Clopa_0398 (R4JYT6), Clopa_0988 (R4K679), Clopa_4244 (R4K713), Clopa_4245 (R4K8T2)
  adenylyl-molybdopterin + molybdate = Mo-molybdopterin + AMP + H(+) [RHEA:35047]
Member: GTP 3',8-cyclase (EC 4.1.99.22). Genes: moaA (Clopa_0993, R4K692)
  GTP + AH2 + S-adenosyl-L-methionine = (8S)-3',8-cyclo-7,8-dihydroguanosine 5'-triphosphate + 5'-deoxyadenosine + L-methionine + A + H(+) [RHEA:49576]
Member: cyclic pyranopterin monophosphate synthase (EC 4.6.1.17). Genes: moaC (Clopa_0405, R4K745)
  (8S)-3',8-cyclo-7,8-dihydroguanosine 5'-triphosphate = cyclic pyranopterin phosphate + diphosphate [RHEA:49580]
Other members. Genes: Clopa_0986 (R4JYW9)
